L-isoleucine biosynthesis in Phascolarctobacterium succinatutens YIT 12067

Class: Amino-acid biosynthesis. Proteins placed by automatic annotation (unreviewed entries).

Sub-pathway: L-isoleucine from 2-oxobutanoate
Step 1 of 4: acetolactate synthase (EC 2.2.1.6). Genes: ilvN (HMPREF9443_00518, E8LCE9), ilvB (HMPREF9443_00519, E8LCF0), ilvB (HMPREF9443_01006, E8LDS9)
  2 pyruvate + H(+) = (2S)-2-acetolactate + CO2 [RHEA:25249]
Step 3 of 4: dihydroxy-acid dehydratase (EC 4.2.1.9). Genes: ilvD (HMPREF9443_01838, E8LG40)
  (2R,3R)-2,3-dihydroxy-3-methylpentanoate = (S)-3-methyl-2-oxopentanoate + H2O [RHEA:27694]
  (2R)-2,3-dihydroxy-3-methylbutanoate = 3-methyl-2-oxobutanoate + H2O [RHEA:24809]

Not placed at a step:
Other members. Genes: ilvC (HMPREF9443_00478, E8LCA9)
